Aromatic Compound degradation in Tetrasphaera australiensis Ben110
Subsystem of EMBL GEMs Tetrasphaera australiensis Ben110, a genome-scale metabolic model of Tetrasphaera australiensis Ben110. It holds 3 reactions and 4 genes.
The model file names no subsystems; reactions are grouped by the subsystem or pathway that their identifiers have in BiGG, VMH, KEGG or MetaCyc, so a group may be only a fragment of its pathway.

1. Succinyl:benzoate CoA transferase
   4 H+ + Succinyl-CoA + Benzoate <-> Succinate + Benzoyl-CoA  (cytosol)
   Genes: WP_048699655.1

2. Succinyl:4-hydroxybenzoate CoA transferase
   4-Hydroxybenzoate + Succinyl-CoA <-> Succinate + 4 hydroxybenoyl CoA  (cytosol)
   Genes: WP_048699655.1

3. 4-hydroxybenzoylCoA reducatse
   6 H+ + 4 hydroxybenoyl CoA + Ferredoxin (reduced form 4:2) -> H2O + Benzoyl-CoA + Ferredoxin (oxidized form 4:2)  (cytosol)
   Genes: WP_048694435.1 and WP_048696398.1 and WP_048699845.1

Genes: WP_048694435.1, WP_048696398.1, WP_048699845.1, WP_048699655.1